Gut microbiome atlas model msp_1991: Arginine and proline metabolism
Organism: unclassified Lachnospiraceae (metagenomic species pangenome msp_1991)
11 reactions.
The model file names no subsystems; reactions are grouped by the subsystem or pathway that their identifiers have in BiGG, VMH, KEGG or MetaCyc, so a group may be only a fragment of its pathway.

- NAD + L-Proline <-> NADH + H+ + 1-Pyrroline-5-carboxylate in the cytosol. L-Proline:NAD+ 5-oxidoreductase (EC 1.5.1.2), no gene assigned.
- NADP + L-Proline <-> NADPH + H+ + 1-Pyrroline-5-carboxylate in the cytosol. L-Proline:NADP+ 5-oxidoreductase (EC 1.5.1.2), no gene assigned.
- 2-Oxoglutarate + N-Acetylornithine <-> L-Glutamate + 2-Acetamido-5-oxopentanoate in the cytosol. N2-Acetyl-L-ornithine:2-oxoglutarate aminotransferase (EC 2.6.1.11), no gene assigned.
- L-Glutamate + N-Acetylornithine <-> Ornithine + N-Acetyl-L-glutamate in the cytosol. N2-Acetyl-L-ornithine:L-glutamate N-acetyltransferase (EC 2.3.1.35), no gene assigned.
- Ornithine + H+ -> CO2 + Putrescine in the cytosol. L-Ornithine carboxy-lyase (EC 4.1.1.17), no gene assigned.
- Ornithine + Carbamoylphosphate -> Phosphate + 2 H+ + Citrulline in the cytosol. Carbamoyl-phosphate:L-ornithine carbamoyltransferase (EC 2.1.3.3), no gene assigned.
- 3 NADPH + 4 O2 + 2 L-Arginine + 3 H+ <-> 4 H2O + 3 NADP + 2 Citrulline + 2 NO in the cytosol. L-Arginine,NADPH:oxygen oxidoreductase (nitric-oxide-forming) (EC 1.14.13.39), no gene assigned.
- ATP + H+ + N-Acetyl-L-glutamate <-> ADP + n-acetylglutamyl-phosphate in the cytosol. ATP:N-acetyl-L-glutamate 5-phosphotransferase (EC 2.7.2.8), no gene assigned.
- NADP + Phosphate + 2-Acetamido-5-oxopentanoate <-> NADPH + n-acetylglutamyl-phosphate in the cytosol. N-Acetyl-L-glutamate-5-semialdehyde:NADP+ 5-oxidoreductase (EC 1.2.1.38), no gene assigned.
- NAD + trans-4-Hydroxy-L-proline <-> NADH + H+ + 3-Hydroxy-L-1-pyrroline-5-carboxylate in the cytosol. trans-4-Hydroxy-L-proline:NAD+ 5-oxidoreductase (EC 1.5.1.2, 1.5.1.12), no gene assigned.
- NADP + trans-4-Hydroxy-L-proline <-> NADPH + H+ + 3-Hydroxy-L-1-pyrroline-5-carboxylate in the cytosol. trans-4-Hydroxy-L-proline:NADP+ 5-oxidoreductase (EC 1.5.1.2, 1.5.1.12), no gene assigned.